TRNA-queuosine biosynthesis in Alteriqipengyuania lutimaris

Class: tRNA modification. Proteins placed by automatic annotation (unreviewed entries).

Member: preQ1 synthase (EC 1.7.1.13). Genes: queF (DL238_08310, A0A395LMH9)
  7-aminomethyl-7-carbaguanine + 2 NADP(+) = 7-cyano-7-carbaguanine + 2 NADPH + 3 H(+) [RHEA:13409]
Member: tRNA-guanosine(34) preQ1 transglycosylase (EC 2.4.2.29). Genes: tgt (DL238_10190, A0A395LTV0)
  7-aminomethyl-7-carbaguanine + guanosine(34) in tRNA = 7-aminomethyl-7-carbaguanosine(34) in tRNA + guanine [RHEA:24104]
Member: S-adenosylmethionine:tRNA ribosyltransferase-isomerase (EC 2.4.99.17). Genes: queA (DL238_10165, A0A395LME4)
  7-aminomethyl-7-carbaguanosine(34) in tRNA + S-adenosyl-L-methionine = epoxyqueuosine(34) in tRNA + adenine + L-methionine + 2 H(+) [RHEA:32155]
Member: epoxyqueuosine reductase (EC 1.17.99.6). Genes: queG (DL238_04035, A0A395LIN9)
  epoxyqueuosine(34) in tRNA + AH2 = queuosine(34) in tRNA + A + H2O [RHEA:32159]
